FAD biosynthesis in Hydrogenobacter hydrogenophilus

Class: Cofactor biosynthesis. Proteins placed by automatic annotation (unreviewed entries).

Sub-pathway: FAD from FMN
Step 1 of 1: FAD synthase (EC 2.7.7.2); riboflavin kinase (EC 2.7.1.26). Genes: SAMN06265353_0059 (A0A285NPG2)
  FMN + ATP + H(+) = FAD + diphosphate [RHEA:17237]
  riboflavin + ATP = FMN + ADP + H(+) [RHEA:14357]
